Organism: Acidothermus cellulolyticus 11B. Proteins placed by automatic annotation (unreviewed entries).

Member: molybdopterin molybdotransferase (EC 2.10.1.1). Genes: Acel_0167 (A0LR82)
  adenylyl-molybdopterin + molybdate = Mo-molybdopterin + AMP + H(+) [RHEA:35047]
Member: cyclic pyranopterin monophosphate synthase (EC 4.6.1.17). Genes: moaC (Acel_0168, A0LR83)
  (8S)-3',8-cyclo-7,8-dihydroguanosine 5'-triphosphate = cyclic pyranopterin phosphate + diphosphate [RHEA:49580]
Other members. Genes: Acel_0169 (A0LR84)

Pathway: molybdopterin biosynthesis (cofactor biosynthesis) in Acidothermus cellulolyticus 11B.
